A KEGG organism pathway
Organism: Aquimarina rhodophyticola (Prokaryotes > Bacteria > Bacteroidota > Aquimarina)
Genes are placed on KEGG's reference pathway by orthology. The organism may not use every step.
Only part of this genome's gene assignments is listed here.

Reactions:
L-Tyrosine => L-Tyrosyl-tRNA(Tyr). ATP + L-Tyrosine + tRNA(Tyr) <=> AMP + Diphosphate + L-Tyrosyl-tRNA(Tyr) (R02918, EC 6.1.1.1). Catalysed by tyrosyl-tRNA synthetase: tyrS (ACE939_14455).
L-Arginine => L-Arginyl-tRNA(Arg). ATP + L-Arginine + tRNA(Arg) <=> AMP + Diphosphate + L-Arginyl-tRNA(Arg) (R03646, EC 6.1.1.19). Catalysed by arginyl-tRNA synthetase: argS (ACE939_00470).
L-Asparagine => L-Asparaginyl-tRNA(Asn). ATP + L-Asparagine + tRNA(Asn) <=> AMP + Diphosphate + L-Asparaginyl-tRNA(Asn) (R03648, EC 6.1.1.22). Catalysed by asparaginyl-tRNA synthetase: asnS (ACE939_11515).
L-Cysteine => L-Cysteinyl-tRNA(Cys). ATP + L-Cysteine + tRNA(Cys) <=> AMP + Diphosphate + L-Cysteinyl-tRNA(Cys) (R03650, EC 6.1.1.16). Catalysed by cysteinyl-tRNA synthetase: cysS (ACE939_01040).
L-Histidine => L-Histidyl-tRNA(His). ATP + L-Histidine + tRNA(His) <=> AMP + Diphosphate + L-Histidyl-tRNA(His) (R03655, EC 6.1.1.21). Catalysed by histidyl-tRNA synthetase: hisS (ACE939_06445).
L-Isoleucine => L-Isoleucyl-tRNA(Ile). ATP + L-Isoleucine + tRNA(Ile) <=> AMP + Diphosphate + L-Isoleucyl-tRNA(Ile) (R03656, EC 6.1.1.5). Catalysed by isoleucyl-tRNA synthetase: ileS (ACE939_13965).
L-Leucine => L-Leucyl-tRNA. ATP + L-Leucine + tRNA(Leu) <=> AMP + Diphosphate + L-Leucyl-tRNA (R03657, EC 6.1.1.4). Catalysed by leucyl-tRNA synthetase: leuS (ACE939_14390).
L-Lysine => L-Lysyl-tRNA. ATP + L-Lysine + tRNA(Lys) <=> AMP + Diphosphate + L-Lysyl-tRNA (R03658, EC 6.1.1.6). Catalysed by lysyl-tRNA synthetase, class II: lysS (ACE939_15560).
L-Methionyl-tRNA + 10-Formyltetrahydrofolate <=> Tetrahydrofolate + N-Formylmethionyl-tRNA (R03940, EC 2.1.2.9). Catalysed by methionyl-tRNA formyltransferase: fmt (ACE939_06410).
L-Phenylalanine => L-Phenylalanyl-tRNA(Phe). ATP + L-Phenylalanine + tRNA(Phe) <=> AMP + Diphosphate + L-Phenylalanyl-tRNA(Phe) (R03660, EC 6.1.1.20). Catalysed by phenylalanyl-tRNA synthetase alpha chain: pheS (ACE939_12725); phenylalanyl-tRNA synthetase beta chain: pheT (ACE939_07495).
L-Proline => L-Prolyl-tRNA(Pro). ATP + L-Proline + tRNA(Pro) <=> AMP + Diphosphate + L-Prolyl-tRNA(Pro) (R03661, EC 6.1.1.15). Catalysed by prolyl-tRNA synthetase: proS (ACE939_01065).
L-Serine => L-Seryl-tRNA(Ser). ATP + L-Serine + tRNA(Ser) <=> AMP + Diphosphate + L-Seryl-tRNA(Ser) (R03662, EC 6.1.1.11). Catalysed by seryl-tRNA synthetase: serS (ACE939_12020).
L-Threonine => L-Threonyl-tRNA(Thr). ATP + L-Threonine + tRNA(Thr) <=> AMP + Diphosphate + L-Threonyl-tRNA(Thr) (R03663, EC 6.1.1.3). Catalysed by threonyl-tRNA synthetase: thrS (ACE939_02350).
L-Tryptophan => L-Tryptophanyl-tRNA(Trp). ATP + L-Tryptophan + tRNA(Trp) <=> AMP + Diphosphate + L-Tryptophanyl-tRNA(Trp) (R03664, EC 6.1.1.2). Catalysed by tryptophanyl-tRNA synthetase: trpS (ACE939_12715).
L-Valine => L-Valyl-tRNA(Val). ATP + L-Valine + tRNA(Val) <=> AMP + Diphosphate + L-Valyl-tRNA(Val) (R03665, EC 6.1.1.9). Catalysed by valyl-tRNA synthetase: ACE939_01150.
L-Aspartate => L-Aspartyl-tRNA(Asp). tRNA(Asp) + L-Aspartate + ATP <=> L-Aspartyl-tRNA(Asp) + Diphosphate + AMP (R05577, EC 6.1.1.12). Catalysed by aspartyl-tRNA synthetase: aspS (ACE939_11785).
L-Glutamate => L-Glutamyl-tRNA(Glu). tRNA(Glu) + L-Glutamate + ATP <=> L-Glutamyl-tRNA(Glu) + Diphosphate + AMP (R05578, EC 6.1.1.17). Catalysed by glutamyl-tRNA synthetase: gltX (ACE939_13230).
L-Serine => L-Seryl-tRNA(Sec). ATP + L-Serine + tRNA(Sec) <=> AMP + Diphosphate + L-Seryl-tRNA(Sec) (R08218, EC 6.1.1.11). Catalysed by seryl-tRNA synthetase: serS.

Name of this pathway: Aminoacyl-tRNA biosynthesis - Aquimarina rhodophyticola
KEGG pathway arho00970
Class: Genetic Information Processing > Translation
